Organism: Thrips palmi. Proteins placed by automatic annotation (unreviewed entries).

Member: aldose 1-epimerase (EC 5.1.3.3). Genes: LOC117648287 (A0A6P8Z2B5), LOC117649497 (A0A6P8ZTA4)
  alpha-D-glucose = beta-D-glucose [RHEA:10264]
  alpha-D-galactose = beta-D-galactose [RHEA:28675]
Member: UDP-glucose--hexose-1-phosphate uridylyltransferase (EC 2.7.7.12). Genes: LOC117652268 (A0A6P9A4Y3)
  alpha-D-galactose 1-phosphate + UDP-alpha-D-glucose = alpha-D-glucose 1-phosphate + UDP-alpha-D-galactose [RHEA:13989]
Member: UDP-glucose 4-epimerase (EC 5.1.3.2); UDP-N-acetylglucosamine 4-epimerase (EC 5.1.3.7). Genes: LOC117646595 (A0A6P8ZP59)
  UDP-alpha-D-glucose = UDP-alpha-D-galactose [RHEA:22168]
  UDP-N-acetyl-alpha-D-glucosamine = UDP-N-acetyl-alpha-D-galactosamine [RHEA:20517]
Member: aldose 1-epimerase (EC 5.1.3.3). Genes: LOC117639744 (A0A6P8Y4X8), LOC117639639 (A0A6P8Y5X7), LOC117647386 (A0A6P8Z4H3)
  alpha-D-galactose = beta-D-galactose [RHEA:28675]

Pathway: galactose metabolism (carbohydrate metabolism) in Thrips palmi.
